Photosynthesis > photophosphorylation > photosystem II > assembly > regulatory protein (Psb28)
Citrus clementina, MapMan bin assignment (PLAZA 5.0)

Identifier: 1.1.1.3.9
Parent bin: Photosynthesis > photophosphorylation > photosystem II > assembly

Genes assigned to this bin (1):
- LOC18046547 (photosystem II reaction center PSB28 protein, chloroplastic)
